Organism: Eragrostis curvula
Source: MapMan bin assignment (PLAZA 5.0)

Genes assigned to this bin (2):
- EJB05_24427
- EJB05_54426

MapMan bin: Protein homeostasis > ubiquitin-proteasome system > ubiquitin-fold protein deconjugation > ubiquitin deconjugation > OTU deubiquitinase activities > deubiquitinase (OTU2)
Identifier: 19.2.3.1.2.2
Parent bin: Protein homeostasis > ubiquitin-proteasome system > ubiquitin-fold protein deconjugation > ubiquitin deconjugation > OTU deubiquitinase activities
